L-leucine degradation in Oryza nivara

Class: Amino-acid degradation. Proteins placed by automatic annotation (unreviewed entries).

Sub-pathway: (S)-3-hydroxy-3-methylglutaryl-CoA from 3-isovaleryl-CoA
Step 2 of 3: methylcrotonoyl-CoA carboxylase (EC 6.4.1.4). Genes: ONIVA08G16250 (A0A0E0IC13)
  3-methylbut-2-enoyl-CoA + hydrogencarbonate + ATP = 3-methyl-(2E)-glutaconyl-CoA + ADP + phosphate + H(+) [RHEA:13589]
